Cell wall biosynthesis in Acidaminococcus intestini RyC MR95
Subsystem of AGORA2 Acidaminococcus intestini RyC MR95, a genome-scale metabolic model of Acidaminococcus intestini RyC MR95, version 2.01. It holds 29 reactions and 18 genes.

- N-Acetyl-D-muramoyl-L-alanine + H2O -> N-Acetyl-D-muramoate + L-alanine in the cytosol. N-acetylmuramoyl-L-alanine amidase (EC 3.5.1.28), encoded by 568816.8.peg.1193.
- L-alanine + ATP + UDP-N-acetylmuramate -> ADP + H+ + phosphate + UDP-N-acetylmuramoyl-L-alanine in the cytosol. UDP-N-acetylmuramoyl-L-alanine synthetase (EC 6.3.2.8), encoded by 568816.8.peg.1509.
- ATP + D-Glutamate + UDP-N-acetylmuramoyl-L-alanine -> ADP + H+ + phosphate + UDP-N-acetylmuramoyl-L-alanyl-D-glutamate in the cytosol. UDP-N-acetylmuramoyl-L-alanyl-D-glutamate synthetase (EC 6.3.2.9), encoded by 568816.8.peg.1511.
- meso-2,6-Diaminoheptanedioate + ATP + UDP-N-acetylmuramoyl-L-alanyl-D-glutamate -> ADP + H+ + phosphate + UDP-N-acetylmuramoyl-L-alanyl-D-gamma-glutamyl-meso-2,6-diaminopimelate in the cytosol. UDP-N-acetylmuramoyl-L-alanyl-D-glutamyl-meso-2,6-diaminopimelate synthetase (EC 6.3.2.13), encoded by 568816.8.peg.1514.
- D-Alanyl-D-alanine + ATP + UDP-N-acetylmuramoyl-L-alanyl-D-gamma-glutamyl-meso-2,6-diaminopimelate -> ADP + H+ + phosphate + UDP-N-acetylmuramoyl-L-alanyl-D-glutamyl-meso-2,6-diaminopimeloyl-D-alanyl-D-alanine in the cytosol. UDP-N-acetylmuramoyl-L-alanyl-D-glutamyl-meso-2,6-diaminopimeloyl-D-alanyl-D-alanine synthetase (EC 6.3.2.15), encoded by 568816.8.peg.1513.
- Undecaprenyl phosphate + UDP-N-acetylmuramoyl-L-alanyl-D-glutamyl-meso-2,6-diaminopimeloyl-D-alanyl-D-alanine -> Undecaprenyl-diphospho-N-acetylmuramoyl-L-alanyl-D-glutamyl-meso-2,6-diaminopimeloyl-D-alanyl-D-alanine + UMP in the cytosol. phospho-N-acetylmuramoyl-pentapeptide-transferase (meso-2,6-diaminopimelate) (EC 2.7.8.13), encoded by 568816.8.peg.1512.
- UDP-N-acetyl-alpha-D-glucosamine(2-) + Undecaprenyl-diphospho-N-acetylmuramoyl-L-alanyl-D-glutamyl-meso-2,6-diaminopimeloyl-D-alanyl-D-alanine -> H+ + Undecaprenyl-diphospho-N-acetylmuramoyl-(N-acetylglucosamine)-L-ala-D-glu-meso-2,6-diaminopimeloyl-D-ala-D-ala + UDP in the cytosol. UDP-N-acetylglucosamine-N-acetylmuramyl-(pentapeptide)pyrophosphoryl-undecaprenol N-acetylglucosamine transferase (EC 2.4.1.227), encoded by 568816.8.peg.1510.
- Peptidoglycan polymer (n-1 subunits) + H+ + Undecaprenyl-diphospho-N-acetylmuramoyl-(N-acetylglucosamine)-L-ala-D-glu-meso-2,6-diaminopimeloyl-D-ala-D-ala -> Peptidoglycan polymer (n subunits) + CO2 + Undecaprenyl diphosphate in the cytosol. Peptidoglycan subunit synthesis, encoded by 568816.8.peg.894 or 568816.8.peg.2049.
- H2O + Undecaprenyl diphosphate -> H+ + phosphate + Undecaprenyl phosphate in the cytosol. undecaprenyl-diphosphatase (EC 3.6.1.27), encoded by 568816.8.peg.2188.
- UDP-N-acetyl-alpha-D-glucosamine(2-) + Undecaprenyl phosphate -> UMP + Undecaprenyl diphospho N-acetyl-glucosamine in the cytosol. UDP-N-acetylglucosamine:undecaprenylphosphate N-acetylglucosamine -1-phosphate transferase (EC 2.7.8.33), encoded by 568816.8.peg.1779.
- UDP-N-acetylmuramoyl-L-alanyl-gamma-D-glutamyl-L-lysyl-D-alanyl-D-alanine + Undecaprenyl phosphate -> Undecaprenyl-diphospho-N-acetylmuramoyl-L-alanyl-gamma-D-glutamyl-L-lysyl-D-alanyl-D-alanine + UMP in the cytosol. phospho-N-acetylmuramoyl-pentapeptide-transferase (gamma-glutamate) (EC 2.7.8.13), encoded by 568816.8.peg.1512.
- Undecaprenyl-diphospho-N-acetylmuramoyl-L-alanyl-gamma-D-glutamyl-L-lysyl-D-alanyl-D-alanine + UDP-N-acetyl-alpha-D-glucosamine(2-) -> H+ + Undecaprenyl-diphospho-N-acetylmuramoyl-(N-acetylglucosamine)-L-alanyl-gamma-D-glutamyl-L-lysyl-D-alanyl-D-alanine + UDP in the cytosol. UDP-N-acetylglucosamine-N-acetylmuramyl-(pentapeptide)pyrophosphoryl-undecaprenol N-acetylglucosamine transferase (EC 2.4.1.227), encoded by 568816.8.peg.1510.
- Acetyl-CoA + D-Glucosamine 1-phosphate -> N-Acetyl-D-glucosamine 1-phosphate + CoA + H+ in the cytosol. glucosamine-1-phosphate N-acetyltransferase (EC 2.3.1.157), encoded by 568816.4.522_5_4.peg.
- Glycerol 3-phosphate + fa6coa,Iso-C16:0 CoA Isohexadecanoyl-CoA <-> 1-hexadecanoyl-sn-glycerol 3-phosphate + CoA in the cytosol. Hexadecanoyl(palmitoyl)-glycerol-3-phosphate O-acyltransferase, encoded by 568816.8.peg.1144 and 568816.8.peg.1606.
- D-Glucosamine 1-phosphate <-> D-Glucosamine 6-phosphate in the cytosol. phosphoglucosamine mutase (EC 5.4.2.10), encoded by 568816.4.867_3.peg.
- Glycerol 3-phosphate + Stearoyl-CoA (n-C18:0CoA) -> 1-octadecanoyl-sn-glycerol 3-phosphate + CoA in the cytosol. Stearoyl-glycerol-3-phosphate O-acyltransferase, encoded by 568816.8.peg.1144 and 568816.8.peg.1606.
- Glycerol 3-phosphate + Tetradecanoyl-CoA (n-C14:0CoA) <-> 1-tetradecanoyl-sn-glycerol 3-phosphate + CoA in the cytosol. Tetradecanoyl-CoA(myristoyl)-glycerol-3-phosphate O-acyltransferase, encoded by 568816.8.peg.1144 and 568816.8.peg.1606.
- dTDP-4-dehydro-6-deoxy-alpha-D-glucose(2-) -> dTDP-4-dehydro-6-deoxy-L-mannose(2-) in the cytosol. DTDP-4-Dehydrorhamnose 3, 5-Epimerase (EC 5.1.3.13), encoded by 568816.8.peg.989.
- Myristoyllipoteichoic acid (n=24), linked, unsubstituted + 24 UDP-N-acetyl-alpha-D-glucosamine(2-) <-> 24 H+ + Myristoyllipoteichoic acid (n=24), linked, N-acetyl-D-glucosamine + 24 UDP in the cytosol. myristoyl-lipoteichoic acid synthesis (n=24), linked, N-acetylglucosamine substituted (EC 2.7.8.-), encoded by 568816.8.peg.1779.
- Palmitoyllipoteichoic acid (n=24), linked, unsubstituted + 24 UDP-N-acetyl-alpha-D-glucosamine(2-) <-> 24 H+ + Palmitoyllipoteichoic acid (n=24), linked, N-acetyl-D-glucosamine + 24 UDP in the cytosol. palmitoyl-lipoteichoic acid synthesis (n=24), linked, N-acetylglucosamine substituted (EC 2.7.8.-), encoded by 568816.8.peg.1779.
- Stearoyllipoteichoic acid (n=24), linked, unsubstituted + 24 UDP-N-acetyl-alpha-D-glucosamine(2-) <-> 24 H+ + Stearoyllipoteichoic acid (n=24), linked, N-acetyl-D-glucosamine + 24 UDP in the cytosol. stearoyl-lipoteichoic acid synthesis (n=24), linked, N-acetylglucosamine substituted (EC 2.7.8.-), encoded by 568816.8.peg.1779.
- Anteisopentadecanoyllipoteichoic acid (n=24), linked, unsubstituted + 24 UDP-N-acetyl-alpha-D-glucosamine(2-) <-> Anteisopentadecanoyllipoteichoic acid (n=24), linked, N-acetyl-D-glucosamine + 24 H+ + 24 UDP in the cytosol. anteisopentadecanoyl-lipoteichoic acid synthesis (n=24), linked, N-acetylglucosamine substituted (EC 2.7.8.-), encoded by 568816.8.peg.1779.
- Anteisoheptadecanoyllipoteichoic acid (n=24), linked, unsubstituted + 24 UDP-N-acetyl-alpha-D-glucosamine(2-) <-> Anteisoheptadecanoyllipoteichoic acid (n=24), linked, N-acetyl-D-glucosamine + 24 H+ + 24 UDP in the cytosol. anteisoheptadecanoyl-lipoteichoic acid synthesis (n=24), linked, N-acetylglucosamine substituted (EC 2.7.8.-), encoded by 568816.8.peg.1779.
- Isotetradecanoyllipoteichoic acid (n=24), linked, unsubstituted + 24 UDP-N-acetyl-alpha-D-glucosamine(2-) <-> 24 H+ + Isotetradecanoyllipoteichoic acid (n=24), linked, N-acetyl-D-glucosamine + 24 UDP in the cytosol. isotetradecanoyl-lipoteichoic acid synthesis (n=24), linked, N-acetylglucosamine substituted (EC 2.7.8.-), encoded by 568816.8.peg.1779.
- Isopentadecanoyllipoteichoic acid (n=24), linked, unsubstituted + 24 UDP-N-acetyl-alpha-D-glucosamine(2-) <-> 24 H+ + Isopentadecanoyllipoteichoic acid (n=24), linked, N-acetyl-D-glucosamine + 24 UDP in the cytosol. isopentadecanoyl-lipoteichoic acid synthesis (n=24), linked, N-acetylglucosamine substituted (EC 2.7.8.-), encoded by 568816.8.peg.1779.
- Isohexadecanoyllipoteichoic acid (n=24), linked, unsubstituted + 24 UDP-N-acetyl-alpha-D-glucosamine(2-) <-> 24 H+ + Isohexadecanoyllipoteichoic acid (n=24), linked, N-acetyl-D-glucosamine + 24 UDP in the cytosol. isohexadecanoyl-lipoteichoic acid synthesis (n=24), linked, N-acetylglucosamine substituted (EC 2.7.8.-), encoded by 568816.8.peg.1779.
- Isoheptadecanoyllipoteichoic acid (n=24), linked, unsubstituted + 24 UDP-N-acetyl-alpha-D-glucosamine(2-) <-> 24 H+ + Isoheptadecanoyllipoteichoic acid (n=24), linked, N-acetyl-D-glucosamine + 24 UDP in the cytosol. isoheptadecanoyl-lipoteichoic acid synthesis (n=24), linked, N-acetylglucosamine substituted (EC 2.7.8.-), encoded by 568816.8.peg.1779.
- H+ + NADPH + UDP-N-acetyl-3-O-(1-carboxyvinyl)-D-glucosamine -> NADP+ + UDP-N-acetylmuramate in the cytosol. UDP-N-acetylenolpyruvoylglucosamine reductase (EC 1.1.1.158), encoded by 568816.8.peg.1461 or 568816.8.peg.1269.
- Farnesyl diphosphate + 8 Isopentenyl diphosphate -> 8 Diphosphate + Undecaprenyl diphosphate in the cytosol. Undecaprenyl diphosphate synthase (EC 2.5.1.31), no gene assigned.

Genes: 568816.8.peg.1779, 568816.8.peg.1193, 568816.4.522_5_4.peg, 568816.8.peg.1144, 568816.8.peg.1606, 568816.8.peg.1512, 568816.8.peg.894, 568816.8.peg.2049, 568816.4.867_3.peg, 568816.8.peg.989, 568816.8.peg.1514, 568816.8.peg.1510, 568816.8.peg.1511, 568816.8.peg.1509, 568816.8.peg.1461, 568816.8.peg.1269, 568816.8.peg.2188, 568816.8.peg.1513